Tryptophan metabolism - Paracoccus marcusii
KEGG pathway pmau00380
Organism: Paracoccus marcusii (Prokaryotes > Bacteria > Alphaproteobacteria > Paracoccus)
The steps and any description are KEGG's general ones. This genome's genes are matched to them by orthology.
Class: Metabolism > Amino acid metabolism

Reactions:
  L-Tryptophan => L-Formylkynurenine. L-Tryptophan + Oxygen <=> L-Formylkynurenine (R00678, EC 1.13.11.11). Catalysed by tryptophan 2,3-dioxygenase: kynA (CP157_00364).
  3-Hydroxy-L-kynurenine => 3-Hydroxyanthranilate. 3-Hydroxy-L-kynurenine + H2O <=> 3-Hydroxyanthranilate + L-Alanine (R02668, EC 3.7.1.3). Catalysed by kynureninase: kynU (CP157_02928).
  3-Hydroxyanthranilate => Cinnavalininate. 2 3-Hydroxyanthranilate + 4 Oxygen <=> Cinnavalininate + 2 Superoxide + 2 Hydrogen peroxide + 2 H+ (R02670, EC 1.11.1.21, 1.11.1.6). Catalysed by catalase: katE (CP157_02501); catalase-peroxidase: katG (CP157_01455).
  Indole-3-acetaldehyde => Indole-3-acetate. Indole-3-acetaldehyde + NAD+ + H2O <=> Indole-3-acetate + NADH + H+ (R02678, EC 1.2.1.3). Catalysed by aldehyde dehydrogenase (NAD+): aldA (CP157_00569), betB_1 (CP157_01295), ald_2 (CP157_02905).
  (Indol-3-yl)acetamide => Indole-3-acetate. (Indol-3-yl)acetamide + H2O <=> Indole-3-acetate + Ammonia (R03096, EC 3.5.1.4). Catalysed by amidase: cnbH_2 (CP157_01054), aam_2 (CP157_03294).
  L-Formylkynurenine => Formylanthranilate. L-Formylkynurenine + H2O <=> Formylanthranilate + L-Alanine (R03936, EC 3.7.1.3). Catalysed by kynureninase: kynU.
  L-Kynurenine => Anthranilate. L-Kynurenine + H2O <=> Anthranilate + L-Alanine (R00987, EC 3.7.1.3). Catalysed by kynureninase: kynU.
  3-Hydroxykynurenamine => 4,8-Dihydroxyquinoline. 3-Hydroxykynurenamine + Oxygen <=> 4,8-Dihydroxyquinoline + Ammonia + Hydrogen peroxide (R04907, EC 1.4.3.4). Catalysed by monoamine oxidase: rebO (CP157_03779).
  2-Oxoadipate => Glutaryl-CoA. 2-Oxoadipate + CoA + NAD+ <=> Glutaryl-CoA + CO2 + NADH + H+ (R01933, EC 1.2.1.-). Catalysed by dihydrolipoyl dehydrogenase: lpd (CP157_00988), lpd3 (CP157_01950), pdhD (CP157_03407); 2-oxoglutarate dehydrogenase E2 component (dihydrolipoamide succinyltransferase): sucB (CP157_01947).
  Glutaryl-CoA => Crotonoyl-CoA. Glutaryl-CoA + Electron-transferring flavoprotein <=> Crotonoyl-CoA + Reduced electron-transferring flavoprotein + CO2 (R02488, EC 1.3.8.6). Catalysed by glutaryl-CoA dehydrogenase: mmgC_1 (CP157_01057).
  Crotonoyl-CoA => (S)-3-Hydroxybutanoyl-CoA. (S)-3-Hydroxybutanoyl-CoA <=> Crotonoyl-CoA + H2O (R03026, EC 4.2.1.17). Catalysed by 3-hydroxyacyl-CoA dehydrogenase / enoyl-CoA hydratase / 3-hydroxybutyryl-CoA epimerase: fadJ (CP157_00709).
  (S)-3-Hydroxybutanoyl-CoA => Acetoacetyl-CoA. (S)-3-Hydroxybutanoyl-CoA + NAD+ <=> Acetoacetyl-CoA + NADH + H+ (R01975, EC 1.1.1.35). Catalysed by 3-hydroxyacyl-CoA dehydrogenase / enoyl-CoA hydratase / 3-hydroxybutyryl-CoA epimerase: fadJ.
  Acetoacetyl-CoA => Acetyl-CoA. 2 Acetyl-CoA <=> CoA + Acetoacetyl-CoA (R00238, EC 2.3.1.16, 2.3.1.9). Catalysed by acetyl-CoA C-acetyltransferase: thlA (CP157_00191), bktB (CP157_00261), fadA_1 (CP157_00710), fadA_2 (CP157_01194), phaA (CP157_02746), fadA_3 (CP157_02871).
  5-Hydroxykynurenamine => 4,6-Dihydroxyquinoline. 5-Hydroxykynurenamine + H2O + Oxygen <=> 4,6-Dihydroxyquinoline + Ammonia + Hydrogen peroxide + H2O (R04908, EC 1.4.3.4). Catalysed by monoamine oxidase: rebO.
  Serotonin => 5-Hydroxyindoleacetaldehyde. Serotonin + H2O + Oxygen <=> 5-Hydroxyindoleacetaldehyde + Ammonia + Hydrogen peroxide (R02908, EC 1.4.3.4). Catalysed by monoamine oxidase: rebO.
  5-Hydroxyindoleacetaldehyde => 5-Hydroxyindoleacetate. 5-Hydroxyindoleacetaldehyde + NAD+ + H2O <=> 5-Hydroxyindoleacetate + H+ + NADH (R04903, EC 1.2.1.3). Catalysed by aldehyde dehydrogenase (NAD+): aldA, betB_1, ald_2.
  Tryptamine => Indole-3-acetaldehyde. Tryptamine + H2O + Oxygen <=> Indole-3-acetaldehyde + Ammonia + Hydrogen peroxide (R02173, EC 1.4.3.4). Catalysed by monoamine oxidase: rebO.
